MapMan bin: Nutrient uptake > metal homeostasis > iron > regulation > signal transduction factor (PRI1)
Species: Triticum dicoccoides
Database: MapMan bin assignment (PLAZA 5.0)
Identifier: 25.4.2.1.2
Parent bin: Nutrient uptake > metal homeostasis > iron > regulation

Genes assigned to this bin (8):
- TRIDC2BG032360
- TRIDC1AG041920
- LOC119354257 (transcription factor ILR3-like)
- LOC119337002 (transcription factor ILR3-like)
- LOC119322600 (transcription factor ILR3-like)
- TRIDC6AG005350
- TRIDC1BG047820
- LOC119329087 (transcription factor ILR3-like)
